One subsystem of EMBL GEMs Desulfobacter curvatus DSM 3379, a genome-scale metabolic model of Desulfobacter curvatus DSM 3379: 11 reactions and 6 genes.
The model file names no subsystems; reactions are grouped by the subsystem or pathway that their identifiers have in BiGG, VMH, KEGG or MetaCyc, so a group may be only a fragment of its pathway.

- L-Arginine + H2O → Urea + L Ornithine in the cytosol. Arginase (EC 3.5.3.1), encoded by WP_020588536.1.
- 2-Oxoglutarate + L Ornithine → L-Glutamate + L-Glutamate 5-semialdehyde in the cytosol. Ornithine transaminase (EC 2.6.1.13), encoded by WP_020587733.1.
- L-Glutamate + 3-(Imidazol-4-yl)-2-oxopropyl phosphate → 2-Oxoglutarate + H+ + L-Histidinol phosphate in the cytosol. Histidinol phosphate transaminase (EC 2.6.1.9), encoded by WP_020588994.1.
- D-Alanyl-D-alanine + H2O → 2 D-Alanine in the extracellular space. D alanyl aminopeptidase (EC 3.4.13.22), encoded by WP_020589732.1.
- (R)-2,3-Dihydroxy-3-methylpentanoate → H2O + R 2 Oxo 3 methylpentanoate in the cytosol. Dihydroxy acid dehydratase  2 3 dihydroxy 3 methylpentanoate, encoded by WP_020586321.1.
- H2O + L-Isoleucine + NAD+ ⇌ H+ + NADH + Ammonium + R 2 Oxo 3 methylpentanoate in the cytosol. Isoleucine dehydrogenase (EC 1.4.1.20, 1.4.1.9), no gene assigned.
- CoA + NAD+ + S Methylmalonate semialdehyde → CO2 + NADH + Propanoyl-CoA in the cytosol. Methylmalonate semialdehyde dehydrogenase  acylating, no gene assigned.
- Reduced thioredoxin + L methionine R oxide → H2O + L-Methionine + Oxidized thioredoxin in the cytosol. L methionine R oxide reductase  trdrd, encoded by WP_020588744.1.
- Hydrogen peroxide + L-Methionine → H2O + L methionine R oxide in the cytosol. L methionine R oxide  H2O2, encoded by WP_020588744.1.
- Hydrogen peroxide + L-Methionine → H2O + L Methionine S oxide in the cytosol. L methionine S oxide reductase  H2O2, encoded by WP_020588744.1.
- Reduced thioredoxin + L Methionine S oxide → H2O + L-Methionine + Oxidized thioredoxin in the cytosol. L methionine S oxide reductase  trdrd (EC 1.8.4.13, 1.8.4.14), encoded by WP_020588744.1.

Genes: WP_020588536.1, WP_020589732.1, WP_020586321.1, WP_020588994.1, WP_020588744.1, WP_020587733.1

Subsystem: Amino acids and related molecules